A KEGG organism pathway
Organism: Puccinia triticina (wheat leaf rust) (Eukaryotes > Fungi > Basidiomycetes > Pucciniomycetes)
The steps and any description are KEGG's general ones. This genome's genes are matched to them by orthology.

[Reactions]
* (Glc)3 (GlcNAc)2 (Man)9 (PP-Dol)1 + Protein asparagine => Dolichyl diphosphate + (Glc)3 (GlcNAc)2 (Man)9 (Asn)1. Protein asparagine + G00008 <=> Dolichyl diphosphate + G00009 (R05976, EC 2.4.99.18). Catalysed by dolichyl-diphosphooligosaccharide---protein glycosyltransferase: PtA15_2A541; dolichyl-diphosphooligosaccharide---protein glycosyltransferase subunit 1 (ribophorin I): PtA15_4A850; dolichyl-diphosphooligosaccharide---protein glycosyltransferase subunit 2 (ribophorin II): PtA15_2A96; dolichyl-diphosphooligosaccharide---protein glycosyltransferase subunit DAD1/OST2: PtA15_11A385; dolichyl-diphosphooligosaccharide---protein glycosyltransferase subunit 3/6: PtA15_10A513; dolichyl-diphosphooligosaccharide---protein glycosyltransferase subunit DDOST/WBP1: PtA15_1A159.
* (GlcNAc)2 (Man)9 (Asn)1 => (GlcNAc)2 (Man)8 (Asn)1. H2O + G00011 <=> D-Mannose + G10694 (R06722, EC 3.2.1.209). Catalysed by endoplasmic reticulum Man9GlcNAc2 1,2-alpha-mannosidase: PtA15_8A531.
* (GlcNAc)2 (Man)8 (Asn)1 => (GlcNAc)2 (Man)5 (Asn)1. G10694 + 3 H2O <=> G00012 + 3 D-Mannose (R12479, EC 3.2.1.113). Catalysed by mannosyl-oligosaccharide alpha-1,2-mannosidase: PtA15_12A504, PtA15_16A264, PtA15_16A265, PtA15_2A412, PtA15_3A592, PtA15_8A640, PtA15_8A702.
* UDP-N-acetyl-D-glucosamine + N-Acetyl-D-glucosaminyldiphosphodolichol <=> UDP + N,N'-Chitobiosyldiphosphodolichol (R05970, EC 2.4.1.141). Catalysed by beta-1,4-N-acetylglucosaminyltransferase: PtA15_1A176; beta-1,4-N-acetylglucosaminyltransferase: PtA15_10A639.
* GDP-D-mannose + N,N'-Chitobiosyldiphosphodolichol <=> GDP + G00003 (R05972, EC 2.4.1.142). Catalysed by beta-1,4-mannosyltransferase: PtA15_17A146.
* GDP-D-mannose + G00003 <=> GDP + G00004 (R05973, EC 2.4.1.132). Catalysed by alpha-1,3/alpha-1,6-mannosyltransferase: PtA15_10A663.
* G00005 + GDP-D-mannose <=> G10526 + GDP (R06127, EC 2.4.1.131). Catalysed by alpha-1,2-mannosyltransferase: PtA15_1A793.
* G10526 + GDP-D-mannose <=> G00006 + GDP (R06128, EC 2.4.1.131). Catalysed by alpha-1,2-mannosyltransferase: PtA15_1A793.
* GDP-D-mannose + G00004 <=> GDP + G00005 (R06238, EC 2.4.1.257). Catalysed by alpha-1,3/alpha-1,6-mannosyltransferase: PtA15_10A663.
* Dolichyl phosphate D-mannose + G00006 <=> Dolichyl phosphate + G10595 (R06258, EC 2.4.1.258). Catalysed by alpha-1,3-mannosyltransferase: PtA15_9A585.
* Dolichyl phosphate D-mannose + G10596 <=> Dolichyl phosphate + G10597 (R06260, EC 2.4.1.260). Catalysed by alpha-1,6-mannosyltransferase: PtA15_3A633.
* Dolichyl phosphate D-mannose + G10597 <=> Dolichyl phosphate + G00007 (R06261, EC 2.4.1.261). Catalysed by alpha-1,2-mannosyltransferase: PtA15_8A376.

[Interactions and regulation (reference wiring, genes placed by orthology)]
* PtA15_8A531 [MAN1B] is linked to PtA15_12A504 [MAN1A_C] group (PtA15_12A504 [MAN1A_C], PtA15_16A264 [MAN1A_C], PtA15_16A265 [MAN1A_C], PtA15_2A412 [MAN1A_C], PtA15_3A592 [MAN1A_C], PtA15_8A640 [MAN1A_C], PtA15_8A702 [MAN1A_C]) (relation type not given).

[Other genes on the map]
* PtA15_6A282: uncharacterized protein [K05535; EC 2.4.1.-]

The pathway described above: Various types of N-glycan biosynthesis - Puccinia triticina (wheat leaf rust)
KEGG pathway ptrc00513
Class: Metabolism > Glycan biosynthesis and metabolism

[Modules complete in this genome]
* N-glycosylation by oligosaccharyltransferase (M00072)
